A KEGG organism pathway
Organism: Verrucomicrobium sp. GAS474 (Prokaryotes > Bacteria > Verrucomicrobiota > Verrucomicrobium)
Derived from the reference map by orthology, which does not show that the pathway is active here.

[Reactions]
- dTDP-glucose => dTDP-4-oxo-6-deoxy-D-glucose. dTDP-glucose <=> dTDP-4-oxo-6-deoxy-D-glucose + H2O (R06513, EC 4.2.1.46). Catalysed by dTDP-glucose 4,6-dehydratase: SAMN05444156_0386, SAMN05444156_0976, SAMN05444156_1931.
- (S)-4-Hydroxymandelate => 4-Hydroxyphenylglyoxylate. (S)-4-Hydroxymandelate + Oxygen <=> 4-Hydroxyphenylglyoxylate + Hydrogen peroxide (R06633, EC 1.1.3.46). Catalysed by 4-hydroxymandelate oxidase: SAMN05444156_1988.

Name of this pathway: Biosynthesis of vancomycin group antibiotics - Verrucomicrobium sp. GAS474
KEGG pathway veg01055
Class: Metabolism > Metabolism of terpenoids and polyketides
